Organism: Aquilegia oxysepala
Source: MapMan bin assignment (PLAZA 5.0)

Subgroup 1 (5):
Aqoxy6G01873, Aqoxy7G01610, Aqoxy7G03835, Aqoxy1G00792, Aqoxy7G00311

Subgroup 2 (1):
Aqoxy3G00583

Subgroup 3 (1):
Aqoxy4G00042

MapMan bin: Multi-process regulation > Rop-GTPase regulatory system > RopGEF guanine nucleotide exchange factor activities
Identifier: 27.4.3
Parent bin: Multi-process regulation > Rop-GTPase regulatory system
Child terms with annotated genes: Multi-process regulation > Rop-GTPase regulatory system > RopGEF guanine nucleotide exchange factor activities > exchange factor (PRONE) (5); Multi-process regulation > Rop-GTPase regulatory system > RopGEF guanine nucleotide exchange factor activities > exchange factor (DHR2) (1); Multi-process regulation > Rop-GTPase regulatory system > RopGEF guanine nucleotide exchange factor activities > exchange factor (SWAP70) (1)
